Organism: Enterococcus ratti. Proteins placed by automatic annotation (unreviewed entries).

Sub-pathway: GMP from XMP (L-Gln route)
Step 1 of 1: GMP synthase (glutamine-hydrolyzing) (EC 6.3.5.2). Genes: guaA (RV14_GL001376, A0A1L8WR85)
  XMP + L-glutamine + ATP + H2O = GMP + L-glutamate + AMP + diphosphate + 2 H(+) [RHEA:11680]

Pathway: GMP biosynthesis (purine metabolism) in Enterococcus ratti.
